MapMan bin: Protein homeostasis > protein quality control > cytosolic  Hsp70 chaperone system > Hsp40 ATPase-stimulating co-chaperone activities > DnaJ type-III molecular co-chaperone activities > molecular co-chaperone *(DjC45/46/47)
Species: Solanum tuberosum
Database: MapMan bin assignment (Mercator4 v7, UniTato)
Identifier: 19.1.5.2.3.8
Parent bin: Protein homeostasis > protein quality control > cytosolic  Hsp70 chaperone system > Hsp40 ATPase-stimulating co-chaperone activities > DnaJ type-III molecular co-chaperone activities

Genes assigned to this bin (6):
Soltu.DM.01G022770 Soltu.DM.01G022780 Soltu.DM.01G037700 Soltu.DM.01G037770 Soltu.DM.07G011240 Soltu.DM.07G011250
